Organism: Canis lupus familiaris
Source: Rat Genome Database Pathway Ontology annotations
Evidence codes: ISO sequence orthology

Genes annotated directly: ISO from SMPDB (20):
- ALDH4A1 (aldehyde dehydrogenase 4 family member A1)
- GAMT (guanidinoacetate N-methyltransferase)
- NOS1 (nitric oxide synthase 1)
- OTC (ornithine transcarbamylase)
- GLUD1 (glutamate dehydrogenase 1)
- ASL (argininosuccinate lyase)
- ARG1 (arginase 1)
- OAT (ornithine aminotransferase)
- EPRS1 (glutamyl-prolyl-tRNA synthetase 1)
- PYCR2 (pyrroline-5-carboxylate reductase 2)
- CPS1 (carbamoyl-phosphate synthase 1)
- GATM (glycine amidinotransferase)
- ASS1 (argininosuccinate synthase 1)
- GOT1 (glutamic-oxaloacetic transaminase 1)
- RARS2 (arginyl-tRNA synthetase 2, mitochondrial)
- LOC100855552 (creatine kinase B-type)
- SLC25A15 (solute carrier family 25 member 15)
- LOC477562 (proline dehydrogenase 1, mitochondrial)
- P4HA3 (prolyl 4-hydroxylase subunit alpha 3)
- DAO (D-amino acid oxidase)

Pathway: gyrate atrophy pathway
A progressive atrophy of the choroid and retina resulting from alterations in amino acid metabolic pathways involving ornithine aminotransferase enzyme.
Identifier: PW:0001807
Parent terms: is a sensory system disease pathway
